MapMan bin: Protein biosynthesis > translation initiation > Pre-Initiation Complex (PIC) module > eIF2 Met-tRNA binding factor activity > eIF2-alpha kinase (GCN2)
Species: Prasinoderma coloniale
Database: MapMan bin assignment (PLAZA 5.0)
Identifier: 17.4.1.2.5
Parent bin: Protein biosynthesis > translation initiation > Pre-Initiation Complex (PIC) module > eIF2 Met-tRNA binding factor activity

Genes assigned to this bin (1):
- PRCOL_00004354
